Alpha-ribazole biosynthesis in Blastochloris sulfoviridis

Class: Nucleoside biosynthesis. Proteins placed by automatic annotation (unreviewed entries).

Sub-pathway: alpha-ribazole from 5,6-dimethylbenzimidazole
Step 1 of 2: nicotinate-nucleotide--dimethylbenzimidazole phosphoribosyltransferase (EC 2.4.2.21). Genes: cobT (F1193_11465, A0A5M6HVC1)
  5,6-dimethylbenzimidazole + nicotinate beta-D-ribonucleotide = alpha-ribazole 5'-phosphate + nicotinate + H(+) [RHEA:11196]
